Organism: Methylobrevis pamukkalensis. Proteins placed by automatic annotation (unreviewed entries).

Sub-pathway: CTP from UDP
Step 2 of 2: CTP synthase (glutamine hydrolyzing) (EC 6.3.4.2). Genes: pyrG_1 (A6302_01420, A0A1E3H4G9)
  UTP + L-glutamine + ATP + H2O = CTP + L-glutamate + ADP + phosphate + 2 H(+) [RHEA:26426]
Step 2 of 2: CTP synthase (glutamine hydrolyzing) (EC 6.3.4.2). Genes: pyrG_2 (A6302_01537, A0A1E3H475)
  UTP + L-glutamine + ATP + H2O = CTP + L-glutamate + ADP + phosphate + 2 H(+) [RHEA:26426]
  UTP + NH4(+) + ATP = CTP + ADP + phosphate + 2 H(+) [RHEA:16597]
  L-glutamine + H2O = L-glutamate + NH4(+) [RHEA:15889]

Pathway: CTP biosynthesis via de novo pathway (pyrimidine metabolism) in Methylobrevis pamukkalensis.
